XMP biosynthesis via salvage pathway in Heyndrickxia ginsengihumi

Class: Purine metabolism. Proteins placed by automatic annotation (unreviewed entries).

Sub-pathway: XMP from xanthine
Step 1 of 1: xanthine phosphoribosyltransferase (EC 2.4.2.22). Genes: xpt (G4D61_11300, A0A6M0P766)
  XMP + diphosphate = xanthine + 5-phospho-alpha-D-ribose 1-diphosphate [RHEA:10800]
